Organism: Lentzea jiangxiensis. Proteins placed by automatic annotation (unreviewed entries).

Other members. Genes: SAMN05421507_101308 (A0A1H0EB50), SAMN05421507_104471 (A0A1H0NNI7)

Pathway: glycosylphosphatidylinositol-anchor biosynthesis (glycolipid biosynthesis) in Lentzea jiangxiensis.
